L-arginine biosynthesis in Pseudofulvimonas gallinarii

Class: Amino-acid biosynthesis. Proteins placed by automatic annotation (unreviewed entries).

Sub-pathway: N(2)-acetyl-L-ornithine from L-glutamate
Step 2 of 4: acetylglutamate kinase (EC 2.7.2.8). Genes: EDC25_10693 (A0A4R3LIA0)
  N-acetyl-L-glutamate + ATP = N-acetyl-L-glutamyl 5-phosphate + ADP [RHEA:14629]
Step 3 of 4: N-acetyl-gamma-glutamyl-phosphate reductase (EC 1.2.1.38). Genes: argC (EDC25_10691, A0A4R3LGI5)
  N-acetyl-L-glutamate 5-semialdehyde + phosphate + NADP(+) = N-acetyl-L-glutamyl 5-phosphate + NADPH + H(+) [RHEA:21588]
Step 4 of 4: acetylornithine transaminase (EC 2.6.1.11). Genes: argD (EDC25_104156, A0A4R3LJ22)
  N(2)-acetyl-L-ornithine + 2-oxoglutarate = N-acetyl-L-glutamate 5-semialdehyde + L-glutamate [RHEA:18049]

Sub-pathway: carbamoyl phosphate from bicarbonate
Step 1 of 1: carbamoyl-phosphate synthase (glutamine-hydrolyzing) (EC 6.3.5.5). Genes: carA (EDC25_11812, A0A4R3L6G1)
  hydrogencarbonate + L-glutamine + 2 ATP + H2O = carbamoyl phosphate + L-glutamate + 2 ADP + phosphate + 2 H(+) [RHEA:18633]
  L-glutamine + H2O = L-glutamate + NH4(+) [RHEA:15889]
Step 1 of 1: carbamoyl-phosphate synthase (glutamine-hydrolyzing) (EC 6.3.5.5); carbamoyl-phosphate synthase (ammonia) (EC 6.3.4.16). Genes: carB (EDC25_11814, A0A4R3L8E3)
  hydrogencarbonate + L-glutamine + 2 ATP + H2O = carbamoyl phosphate + L-glutamate + 2 ADP + phosphate + 2 H(+) [RHEA:18633]
  hydrogencarbonate + NH4(+) + 2 ATP = carbamoyl phosphate + 2 ADP + phosphate + 2 H(+) [RHEA:18029]

Sub-pathway: L-arginine from L-ornithine and carbamoyl phosphate
Step 2 of 3: argininosuccinate synthase (EC 6.3.4.5). Genes: argG (EDC25_10695, A0A4S3KXG6)
  L-citrulline + L-aspartate + ATP = 2-(N(omega)-L-arginino)succinate + AMP + diphosphate + H(+) [RHEA:10932]
Step 3 of 3: argininosuccinate lyase (EC 4.3.2.1). Genes: argH (EDC25_10690, A0A4R3LGU1)
  2-(N(omega)-L-arginino)succinate = fumarate + L-arginine [RHEA:24020]

Not placed at a step:
Member: N-acetylornithine carbamoyltransferase (EC 2.1.3.9). Genes: argF' (EDC25_10696, A0A4S3KX93)
  N(2)-acetyl-L-ornithine + carbamoyl phosphate = N(2)-acetyl-L-citrulline + phosphate + H(+) [RHEA:18609]
Member. Genes: argE' (EDC25_10694, A0A4R3LN05)
  N(2)-acetyl-L-citrulline + H2O = L-citrulline + acetate [RHEA:61092]
